# Solute transport > channels > chloride anion channel (VCCN)

Organism: Schrenkiella parvula
Source: MapMan bin assignment (PLAZA 5.0)

Genes assigned to this bin (2):
- Sp4g27940
- Sp5g02060

Identifier: 24.3.8
Parent bin: Solute transport > channels
